Peptidoglycan biosynthesis in Polystyrenella longa

Class: Cell wall biogenesis. Proteins placed by automatic annotation (unreviewed entries).

Member: D-alanine--D-alanine ligase (EC 6.3.2.4). Genes: ddl (Pla110_37580, A0A518CS00)
  2 D-alanine + ATP = D-alanyl-D-alanine + ADP + phosphate + H(+) [RHEA:11224]
Member: UDP-N-acetylmuramate dehydrogenase (EC 1.3.1.98). Genes: murB (Pla110_37570, A0A518CS11)
  UDP-N-acetyl-alpha-D-muramate + NADP(+) = UDP-N-acetyl-3-O-(1-carboxyvinyl)-alpha-D-glucosamine + NADPH + H(+) [RHEA:12248]
Member: UDP-N-acetylmuramoyl-L-alanine--D-glutamate ligase (EC 6.3.2.9). Genes: murD (Pla110_30680, A0A518CQ20)
  UDP-N-acetyl-alpha-D-muramoyl-L-alanine + D-glutamate + ATP = UDP-N-acetyl-alpha-D-muramoyl-L-alanyl-D-glutamate + ADP + phosphate + H(+) [RHEA:16429]
Member: UDP-N-acetylglucosamine 1-carboxyvinyltransferase (EC 2.5.1.7). Genes: murA (Pla110_09380, A0A518CJ24)
  phosphoenolpyruvate + UDP-N-acetyl-alpha-D-glucosamine = UDP-N-acetyl-3-O-(1-carboxyvinyl)-alpha-D-glucosamine + phosphate [RHEA:18681]
Member: UDP-N-acetylmuramate--L-alanine ligase (EC 6.3.2.8). Genes: murC (Pla110_37560, A0A518CS23)
  UDP-N-acetyl-alpha-D-muramate + L-alanine + ATP = UDP-N-acetyl-alpha-D-muramoyl-L-alanine + ADP + phosphate + H(+) [RHEA:23372]
Member: UDP-N-acetylmuramoyl-L-alanyl-D-glutamate--2,6-diaminopimelate ligase (EC 6.3.2.13). Genes: murE (Pla110_38890, A0A518CSH0)
  UDP-N-acetyl-alpha-D-muramoyl-L-alanyl-D-glutamate + meso-2,6-diaminopimelate + ATP = UDP-N-acetyl-alpha-D-muramoyl-L-alanyl-gamma-D-glutamyl-meso-2,6-diaminopimelate + ADP + phosphate + H(+) [RHEA:23676]
Member: UDP-N-acetylmuramoyl-tripeptide--D-alanyl-D-alanine ligase (EC 6.3.2.10). Genes: murF (Pla110_38880, A0A518CSD3)
  D-alanyl-D-alanine + UDP-N-acetyl-alpha-D-muramoyl-L-alanyl-gamma-D-glutamyl-meso-2,6-diaminopimelate + ATP = UDP-N-acetyl-alpha-D-muramoyl-L-alanyl-gamma-D-glutamyl-meso-2,6-diaminopimeloyl-D-alanyl-D-alanine + ADP + phosphate + H(+) [RHEA:28374]
Member: phospho-N-acetylmuramoyl-pentapeptide-transferase (EC 2.7.8.13). Genes: mraY (Pla110_38870, A0A518CSC7)
  UDP-N-acetyl-alpha-D-muramoyl-L-alanyl-gamma-D-glutamyl-meso-2,6-diaminopimeloyl-D-alanyl-D-alanine + di-trans,octa-cis-undecaprenyl phosphate = di-trans,octa-cis-undecaprenyl diphospho-N-acetyl-alpha-D-muramoyl-L-alanyl-D-glutamyl-meso-2,6-diaminopimeloyl-D-alanyl-D-alanine + UMP [RHEA:28386]
Member: undecaprenyldiphospho-muramoylpentapeptide beta-N-acetylglucosaminyltransferase (EC 2.4.1.227). Genes: murG (Pla110_38850, A0A518CSD9)
  di-trans,octa-cis-undecaprenyl diphospho-N-acetyl-alpha-D-muramoyl-L-alanyl-D-glutamyl-meso-2,6-diaminopimeloyl-D-alanyl-D-alanine + UDP-N-acetyl-alpha-D-glucosamine = di-trans,octa-cis-undecaprenyl diphospho-[N-acetyl-alpha-D-glucosaminyl-(1->4)]-N-acetyl-alpha-D-muramoyl-L-alanyl-D-glutamyl-meso-2,6-diaminopimeloyl-D-alanyl-D-alanine + UDP + H(+) [RHEA:31227]
Other members. Genes: murJ (Pla110_04780, A0A518CHX3), ykuD (Pla110_41330, A0A518CT20)
